Glyoxylate and dicarboxylate metabolism in unclassified Prevotellaceae (metagenomic species pangenome msp_1828)
Subsystem of Gut microbiome atlas model msp_1828, a genome-scale metabolic model of unclassified Prevotellaceae (metagenomic species pangenome msp_1828). It holds 9 reactions.
The model file names no subsystems; reactions are grouped by the subsystem or pathway that their identifiers have in BiGG, VMH, KEGG or MetaCyc, so a group may be only a fragment of its pathway.

1. Formate:NAD+ oxidoreductase, EC 1.2.1.2
   NAD + Formate → NADH + CO2  (cytosol)

2. glycine synthase, EC 2.1.2.10
   NAD + Glycine + Tetrahydrofolate ⇌ NADH + CO2 + NH3 + 5-10-Methylenetetrahydrofolate  (cytosol)

3. 2-Phosphoglycolate phosphohydrolase, EC 3.1.3.18
   H2O + 2-Phosphoglycolate → Phosphate + H+ + Glycolate  (cytosol)

4. (S)-2-Hydroxy-acid:oxygen 2-oxidoreductase, EC 1.1.3.15
   O2 + Glycolate → H2O2 + Glyoxalate  (cytosol)

5. Glycolate:NAD+ oxidoreductase, EC 1.1.1.26, 1.1.1.29
   NADH + Glyoxalate + H+ → NAD + Glycolate  (cytosol)

6. Glycol:NAD+ oxidoreductase, EC 1.1.1.77
   NAD + 1,2-Ethanediol ⇌ NADH + H+ + Glycolaldehyde  (cytosol)

7. glycolaldehyde:NAD+ oxidoreductase, EC 1.2.1.21
   H2O + NAD + Glycolaldehyde → NADH + 2 H+ + Glycolate  (cytosol)

8. (R)-3-Hydroxybutanoyl-CoA:NADP+ oxidoreductase, EC 1.1.1.36
   NADPH + H+ + Acetoacetyl-CoA → NADP + (R)-3-Hydroxybutanoyl-CoA  (cytosol)

9. L-Glutamate:ferredoxin oxidoreductase (transaminating), EC 1.4.7.1
   2-Oxoglutarate + L-Glutamine + 2 H+ + 2 Reducedferredoxin → 2 L-Glutamate + 2 Oxidizedferredoxin  (cytosol)